# Biofilm formation - Pseudomonas aeruginosa - Pseudomonas veronii
KEGG pathway pvr02025
Organism: Pseudomonas veronii (Prokaryotes > Bacteria > other Gammaproteobacteria > Pseudomonas)
The steps and any description are KEGG's general ones. This genome's genes are matched to them by orthology.
Class: Cellular Processes > Cellular community - prokaryotes

Interactions and regulation (reference wiring, genes placed by orthology):
  Key: -> activation, -| inhibition, => induced expression, =| repressed expression, --- binding, -+- dissociation, ..> indirect effect, -/- lost interaction, ... state change.
  the complex of PverR02_29460 [chpC] + PverR02_29475 [pilI] + PverR02_29470 [pilJ] + PverR02_29465 [chpA] -> PverR02_29480 [pilH]; PverR02_29485 [pilG] (phosphorylation)
  PverR02_28535 [crp]/PverR02_01125 [crp] =| PverR02_22625 [flrA]
  PverR02_08960 [sagS] -> PverR02_22570 [hptB] (phosphorylation)
  PverR02_22570 [hptB] -> PverR02_22575 [hsbR] (phosphorylation)
  PverR02_22575 [hsbR] -| PverR02_22580 [hsbA] (phosphorylation)
  PverR02_22580 [hsbA] -| PverR02_24060 [flgM]/PverR02_25845 [flgM]
  PverR02_24060 [flgM]/PverR02_25845 [flgM] -| PverR02_22475 [fliA]/PverR02_26040 [fliA]
  PverR02_09365 [two-component system, sensor histidine kinase] -> PverR02_22570 [hptB] (phosphorylation)
  PverR02_20235 [two-component system, sensor histidine kinase] -> PverR02_22570 [hptB] (phosphorylation)
  PverR02_27630 [ladS] -> PverR02_19220 [barA]
  PverR02_19220 [barA] -> PverR02_10985 [uvrY]/PverR02_20195 [uvrY] (phosphorylation)
  PverR02_22025 [csrA]/PverR02_24175 [csrA]/PverR02_21430 [csrA] =| PverR02_30730 [ppkA] group (PverR02_30730 [ppkA], PverR02_30735 [stp1], PverR02_30740 [impM], PverR02_13495 [impL], PverR02_17895 [impL], PverR02_15655 [impL], PverR02_30745 [impL], PverR02_13440 [impJ], PverR02_15645 [impJ], PverR02_30755 [impJ], PverR02_30765 [fha1], PverR02_30770 [impA], PverR02_13430 [impB], PverR02_15580 [impB], PverR02_30775 [impB], PverR02_13435 [impC], PverR02_15585 [impC], PverR02_30780 [impC], PverR02_13455 [hcp], PverR02_15590 [hcp], PverR02_02735 [hcp], PverR02_30785 [hcp], PverR02_17875 [impH], PverR02_15605 [impH], PverR02_30800 [impH], PverR02_13460 [vasG], PverR02_15610 [vasG], PverR02_30805 [vasG]); PverR02_10270 [algA]/PverR02_05170 [algA]
  the complex of PverR02_06320 [wspA] + PverR02_06325 [wspB]/PverR02_06335 [wspD] + PverR02_06340 [wspE] -> PverR02_06350 [wspR]; PverR02_06345 [wspF] (phosphorylation)
  PverR02_06345 [wspF] -| PverR02_06320 [wspA]
  PverR02_03070 [retS] -| PverR02_19220 [barA]
  3',5'-Cyclic diGMP -> PverR02_05215 [alg44]
  3',5'-Cyclic diGMP -| PverR02_22625 [flrA]
  PverR02_22625 [flrA] =| PverR02_10270 [algA]/PverR02_05170 [algA]

Genes:
  PverR02_29470: chemotaxis protein [K02660]
  PverR02_29475: chemotaxis protein CheW [K02659]
  PverR02_29465: hybrid sensor histidine kinase/response regulator [K06596]
  PverR02_29460: chemotaxis protein [K06598]
  PverR02_29480: two-component system response regulator [K02658]
  PverR02_29485: pilus assembly protein PilG [K02657]
  PverR02_02520: phosphodiesterase [K03651; EC 3.1.4.53]
  PverR02_17575: phosphodiesterase [K03651; EC 3.1.4.53]
  PverR02_28535: transcriptional regulator Crp [K10914]
  PverR02_01125: Crp/Fnr family transcriptional regulator [K10914]
  PverR02_22625: sigma-54-dependent Fis family transcriptional regulator [K10941]
  PverR02_29185: alpha/beta hydrolase [K18100; EC 2.4.1.-]
  PverR02_28560: anthranilate synthase component I [K01657; EC 4.1.3.27]
  PverR02_28555: anthranilate/aminodeoxychorismate synthase component II [K01658; EC 4.1.3.27]
  PverR02_19220: hybrid sensor histidine kinase/response regulator [K07678; EC 2.7.13.3]
  PverR02_27630: hybrid sensor histidine kinase/response regulator [K20971]
  PverR02_03070: hybrid sensor histidine kinase/response regulator [K20972]
  PverR02_10985: DNA-binding response regulator [K07689]
  PverR02_20195: DNA-binding response regulator [K07689]
  PverR02_22025: carbon storage regulator [K03563]
  PverR02_24175: carbon storage regulator [K03563]
  PverR02_21430: carbon storage regulator [K03563]
  PverR02_08960: hybrid sensor histidine kinase/response regulator [K20973; EC 2.7.13.3]
  PverR02_09365: hybrid sensor histidine kinase/response regulator [K20974; EC 2.7.13.3]
  PverR02_20235: hybrid sensor histidine kinase/response regulator [K20975; EC 2.7.13.3]
  PverR02_22570: histidine kinase [K20976]
  PverR02_22575: fused response regulator/phosphatase [K20977]
  PverR02_22580: anti-anti-sigma factor [K20978]
  PverR02_24060: flagellar biosynthesis anti-sigma factor FlgM [K02398]
  PverR02_25845: flagellar biosynthesis anti-sigma factor FlgM [K02398]
  PverR02_22475: RNA polymerase sigma factor FliA [K02405]
  PverR02_26040: RNA polymerase sigma factor FliA [K02405]
  PverR02_30730: serine/threonine protein kinase [K11912; EC 2.7.11.1]
  PverR02_30735: serine/threonine protein phosphatase [K11915; EC 3.1.3.16]
  PverR02_30740: type VI secretion-associated protein [K11890]
  PverR02_13495: type VI secretion protein VasK [K11891]
  PverR02_17895: type VI secretion protein VasK [K11891]
  PverR02_15655: hypothetical protein [K11891]
  PverR02_30745: type VI secretion protein IcmF [K11891]
  PverR02_13440: type VI secretion system-associated protein [K11893]
  PverR02_15645: type VI secretion system-associated protein [K11893]
  PverR02_30755: type VI secretion system-associated protein [K11893]
  PverR02_30765: type VI secretion protein [K11913]
  PverR02_30770: type VI secretion protein ImpA [K11902]
  PverR02_13430: type VI secretion system-associated protein [K11901]
  PverR02_15580: type VI secretion system-associated protein [K11901]
  PverR02_30775: type VI secretion system-associated protein [K11901]
  PverR02_13435: EvpB family type VI secretion protein [K11900]
  PverR02_15585: type VI secretion protein [K11900]
  PverR02_30780: EvpB family type VI secretion protein [K11900]
  PverR02_13455: Hcp family T6SS protein CtsH1 [K11903]
  PverR02_15590: type VI secretion protein [K11903]
  PverR02_02735: Hcp1 family type VI secretion system effector [K11903]
  PverR02_30785: Hcp1 family type VI secretion system effector [K11903]
  PverR02_17875: type VI secretion protein [K11895]
  PverR02_15605: hypothetical protein [K11895]
  PverR02_30800: type VI secretion protein [K11895]
  PverR02_13460: ClpV1 family T6SS ATPase [K11907]
  PverR02_15610: ClpV1 family T6SS ATPase [K11907]
  PverR02_30805: ClpV1 family T6SS ATPase [K11907]
  PverR02_06320: methyl-accepting chemotaxis protein [K13487]
  PverR02_06340: hybrid sensor histidine kinase/response regulator [K13490]
  PverR02_06325: chemotaxis protein CheW [K13488]
  PverR02_06335: chemotaxis protein CheW [K13489]
  PverR02_06345: chemotaxis-specific protein-glutamate methylesterase CheB [K13491; EC 3.1.1.61]
  PverR02_06350: diguanylate cyclase response regulator [K11444; EC 2.7.7.65]
  PverR02_26540: diguanylate cyclase [K21021; EC 2.7.7.65]
  PverR02_15110: sensor domain-containing diguanylate cyclase [K21021; EC 2.7.7.65]
  PverR02_13300: diguanylate cyclase [K21021; EC 2.7.7.65]
  PverR02_13875: histidine kinase [K21023; EC 2.7.7.65]
  PverR02_24645: GGDEF-domain containing protein [K21024; EC 3.1.4.52]
  PverR02_10270: mannose-1-phosphate guanylyltransferase/mannose-6-phosphate isomerase [K16011; EC 2.7.7.13, 5.3.1.8]
  PverR02_05170: mannose-1-phosphate guanylyltransferase/mannose-6-phosphate isomerase [K16011; EC 2.7.7.13, 5.3.1.8]
  PverR02_05215: hemolysin D [K19291; EC 2.4.1.33]
